Organism: Pseudozyma flocculosa. Proteins placed by automatic annotation (unreviewed entries).

Sub-pathway: L-alpha-aminoadipate from 2-oxoglutarate
Step 1 of 5: homocitrate synthase (EC 2.3.3.14). Genes: PSFLO_04482 (A0A5C3F3C3)
  acetyl-CoA + 2-oxoglutarate + H2O = (2R)-homocitrate + CoA + H(+) [RHEA:12929]

Sub-pathway: L-lysine from L-alpha-aminoadipate (fungal route)
Step 1 of 3: L-2-aminoadipate reductase (EC 1.2.1.95); L-aminoadipate-semialdehyde dehydrogenase (EC 1.2.1.31). Genes: PSFLO_04931 (A0A5C3F5Q1)
  (S)-2-amino-6-oxohexanoate + AMP + diphosphate + NADP(+) = L-2-aminoadipate + NADPH + ATP + H(+) [RHEA:46936]
  (S)-2-amino-6-oxohexanoate + NADP(+) + H2O = L-2-aminoadipate + NADPH + 2 H(+) [RHEA:12304]
  (S)-2-amino-6-oxohexanoate + NAD(+) + H2O = L-2-aminoadipate + NADH + 2 H(+) [RHEA:12308]
Step 3 of 3: saccharopine dehydrogenase (NAD(+), L-lysine-forming) (EC 1.5.1.7). Genes: PSFLO_05460 (A0A5C3F658)
  L-saccharopine + NAD(+) + H2O = L-lysine + 2-oxoglutarate + NADH + H(+) [RHEA:12440]

Pathway: L-lysine biosynthesis via AAA pathway (amino-acid biosynthesis) in Pseudozyma flocculosa.
